Target: A6HI73
Organism: Rattus norvegicus (translated from human by orthology)
Evidence: text mining, prediction, high-throughput screens or automatic expansion of pathway diagrams; not curated as such by hand
Identifier: A6HI73

Text-mined or predicted regulation:
1. Bmal2 induces transcription of A6HI73 [ExTRI; PMID 19605937]
2. Clock induces transcription of A6HI73 [ExTRI; PMID 19605937]
3. D3ZGG0 induces transcription of A6HI73 [ExTRI; PMID 9224811]
4. Fos (Protein c-Fos) induces transcription of A6HI73 [ExTRI; PMID 23562910]
5. Id2 (DNA-binding protein inhibitor ID-2) induces transcription of A6HI73 [ExTRI; PMID 11706002]
6. Nfic induces transcription of A6HI73 [ExTRI, GEREDB; PMID 15184085]
7. Tbp induces transcription of A6HI73 [ExTRI; PMID 16797743]
8. Tp53 (Cellular tumor antigen p53) induces transcription of A6HI73 [ExTRI; PMID 14514686]
9. Transcription factors without a cited paper, each regulates transcription of A6HI73: A0A8I5ZMQ8 [ENCODE-proximal, PAZAR, DoRothEA confidence D]; Egr1, Esr1, Tfap2c [PAZAR, DoRothEA confidence D]; Ep300, Sp1, Taf1 [ENCODE-distal]